A KEGG organism pathway
Organism: Artemia franciscana (Eukaryotes > Animals > other Arthropods > Crustaceans)
The steps and any description are KEGG's general ones. This genome's genes are matched to them by orthology.
Only part of this genome's gene assignments is listed here.

## Reaction sequence 1
(1) L-Glutamate => 4-Aminobutanoate. L-Glutamate <=> 4-Aminobutanoate + CO2 (R00261, EC 4.1.1.15). Catalysed by glutamate decarboxylase: Gad1 (136031744).
(2) 4-Aminobutanoate <=> Succinate semialdehyde. 4-Aminobutanoate + 2-Oxoglutarate <=> Succinate semialdehyde + L-Glutamate (R01648, EC 2.6.1.19). Catalysed by 4-aminobutyrate aminotransferase / (S)-3-amino-2-methylpropionate transaminase: Gabat (136029564).
(3) Succinate semialdehyde => Succinate. Succinate semialdehyde + NAD+ + H2O <=> Succinate + NADH + H+ (R00713, EC 1.2.1.24). Catalysed by succinate-semialdehyde dehydrogenase: Ssadh (136035561), 136040782.

## Further reactions
* L-Glutamate <=> Ammonia + 2-Oxoglutarate. L-Glutamate + NAD+ + H2O <=> 2-Oxoglutarate + Ammonia + NADH + H+ (R00243, EC 1.4.1.3). Catalysed by glutamate dehydrogenase (NAD(P)+): Gdh (136041434).
* L-Glutamate <=> Ammonia + 2-Oxoglutarate. L-Glutamate + NADP+ + H2O <=> 2-Oxoglutarate + Ammonia + NADPH + H+ (R00248, EC 1.4.1.3). Catalysed by glutamate dehydrogenase (NAD(P)+): Gdh.
* L-Glutamate => L-Glutamine. ATP + L-Glutamate + Ammonia <=> ADP + Orthophosphate + L-Glutamine (R00253, EC 6.3.1.2). Catalysed by glutamine synthetase: 136032650, 136035498, 136035499.
* L-Glutamine => Ammonia + L-Glutamate. L-Glutamine + H2O <=> L-Glutamate + Ammonia (R00256, EC 3.5.1.2, 6.3.5.5). Catalysed by glutaminase: GLS (136038533); carbamoyl-phosphate synthase / aspartate carbamoyltransferase / dihydroorotase: rudimentary (136033939).
* L-Glutamine => Carbamoyl phosphate. 2 ATP + L-Glutamine + HCO3- + H2O <=> 2 ADP + Orthophosphate + L-Glutamate + Carbamoyl phosphate (R00575, EC 6.3.5.5). Catalysed by carbamoyl-phosphate synthase / aspartate carbamoyltransferase / dihydroorotase: rudimentary.
* 2-Oxoglutaramate => 2-Oxoglutarate. 2-Oxoglutaramate + H2O <=> 2-Oxoglutarate + Ammonia (R00269, EC 3.5.1.3). Catalysed by omega-amidase: 136026685, 136026688, 136034924.
* L-Glutamine => D-Glucosamine 6-phosphate. L-Glutamine + D-Fructose 6-phosphate <=> L-Glutamate + D-Glucosamine 6-phosphate (R00768, EC 2.6.1.16). Catalysed by glutamine---fructose-6-phosphate transaminase (isomerizing): 136038777.
* (S)-1-Pyrroline-5-carboxylate <=> L-Glutamate. (S)-1-Pyrroline-5-carboxylate + NAD+ + 2 H2O <=> L-Glutamate + NADH + H+ (R00707, EC 1.2.1.88). Catalysed by 1-pyrroline-5-carboxylate dehydrogenase: P5CDh1 (136030295).
* (S)-1-Pyrroline-5-carboxylate <=> L-Glutamate. (S)-1-Pyrroline-5-carboxylate + NADP+ + 2 H2O <=> L-Glutamate + NADPH + H+ (R00708, EC 1.2.1.88). Catalysed by 1-pyrroline-5-carboxylate dehydrogenase: P5CDh1.
* L-Alanine <=> Pyruvate. L-Alanine + 2-Oxoglutarate <=> Pyruvate + L-Glutamate (R00258, EC 2.6.1.2). Catalysed by alanine transaminase: 136032069.
* L-Alanine => Pyruvate. L-Alanine + Glyoxylate <=> Pyruvate + Glycine (R00369, EC 2.6.1.44). Catalysed by alanine-glyoxylate transaminase / (R)-3-amino-2-methylpropionate-pyruvate transaminase: 136034635.
* 2-Oxosuccinamate => Oxaloacetate. 2-Oxosuccinamate + H2O <=> Oxaloacetate + Ammonia (R00348, EC 3.5.1.3). Catalysed by omega-amidase: 136026685, 136026688, 136034924.
* L-Aspartate <=> Oxaloacetate. L-Aspartate + 2-Oxoglutarate <=> Oxaloacetate + L-Glutamate (R00355, EC 2.6.1.1). Catalysed by aspartate aminotransferase, cytoplasmic: Got1 (136025062); aspartate aminotransferase, mitochondrial: Got2 (136032794).
* D-Aspartate => Oxaloacetate. D-Aspartate + H2O + Oxygen <=> Oxaloacetate + Ammonia + Hydrogen peroxide (R00359, EC 1.4.3.1). Catalysed by D-aspartate oxidase: Daao1 (136033608).
* L-Asparagine => L-Aspartate. L-Asparagine + H2O <=> L-Aspartate + Ammonia (R00485, EC 3.5.1.1). Catalysed by L-asparaginase / beta-aspartyl-peptidase: 136029183.
* L-Aspartate => N6-(1,2-Dicarboxyethyl)-AMP. GTP + IMP + L-Aspartate <=> GDP + Orthophosphate + N6-(1,2-Dicarboxyethyl)-AMP (R01135, EC 6.3.4.4). Catalysed by adenylosuccinate synthase: Adss (136030438).
* N6-(1,2-Dicarboxyethyl)-AMP => Fumarate. N6-(1,2-Dicarboxyethyl)-AMP <=> Fumarate + AMP (R01083, EC 4.3.2.2). Catalysed by adenylosuccinate lyase: Adsl (136026165).
* L-Aspartate => N-Carbamoyl-L-aspartate. Carbamoyl phosphate + L-Aspartate <=> Orthophosphate + N-Carbamoyl-L-aspartate (R01397, EC 2.1.3.2). Catalysed by carbamoyl-phosphate synthase / aspartate carbamoyltransferase / dihydroorotase: rudimentary.
* N-Acetylaspartylglutamate => N-Acetyl-L-aspartate. N-Acetylaspartylglutamate + H2O <=> N-Acetyl-L-aspartate + L-Glutamate (R10687, EC 3.4.17.21). Catalysed by glutamate carboxypeptidase II (folate hydrolase 1): 136026873, 136027184.
* N-Acetylaspartylglutamylglutamate => N-Acetylaspartylglutamate. N-Acetylaspartylglutamylglutamate + H2O <=> N-Acetylaspartylglutamate + L-Glutamate (R10688, EC 3.4.17.21). Catalysed by glutamate carboxypeptidase II (folate hydrolase 1): 136026873, 136027184.

This pathway is Alanine, aspartate and glutamate metabolism - Artemia franciscana.
KEGG pathway afra00250
Class: Metabolism > Amino acid metabolism

## Modules complete in this genome
* GABA (gamma-Aminobutyrate) shunt (M00027)
